A KEGG organism pathway
Organism: Mycobacterium saskatchewanense (Prokaryotes > Bacteria > Actinomycetota > Mycobacterium)
Derived from the reference map by orthology, which does not show that the pathway is active here.

[Genes]
- rpoB (MSAS_44310): DNA-directed RNA polymerase subunit beta [K03043; EC 2.7.7.6]
- rpoC (MSAS_44320): DNA-directed RNA polymerase subunit beta' [K03046; EC 2.7.7.6]
- rpoA (MSAS_45840): DNA-directed RNA polymerase subunit alpha [K03040; EC 2.7.7.6]
- rpoZ (MSAS_01660): DNA-directed RNA polymerase subunit omega [K03060; EC 2.7.7.6]

This pathway is RNA polymerase - Mycobacterium saskatchewanense.
KEGG pathway msak03020
Class: Genetic Information Processing > Transcription
